Organism: Nonlabens arenilitoris. Proteins placed by automatic annotation (unreviewed entries).

Sub-pathway: lipid IV(A) from (3R)-3-hydroxytetradecanoyl-[acyl-carrier-protein] and UDP-N-acetyl-alpha-D-glucosamine
Step 2 of 6: UDP-3-O-acyl-N-acetylglucosamine deacetylase (EC 3.5.1.108); 3-hydroxyacyl-[acyl-carrier-protein] dehydratase (EC 4.2.1.59). Genes: fabZ (BST92_11885, A0A2S7UEE0)
  a UDP-3-O-[(3R)-3-hydroxyacyl]-N-acetyl-alpha-D-glucosamine + H2O = a UDP-3-O-[(3R)-3-hydroxyacyl]-alpha-D-glucosamine + acetate [RHEA:67816]
  a (3R)-hydroxyacyl-[ACP] = a (2E)-enoyl-[ACP] + H2O [RHEA:13097]
Step 6 of 6: tetraacyldisaccharide 4'-kinase (EC 2.7.1.130). Genes: lpxK (BST92_02475, A0A2S7U8Z6)
  a lipid A disaccharide + ATP = a lipid IVA + ADP + H(+) [RHEA:67840]

Pathway: lipid IV(A) biosynthesis (glycolipid biosynthesis) in Nonlabens arenilitoris.
